gibberellin biosynthesis II (early C-3 hydroxylation)

Organism: Oryza nivara
Source: OnivaraCyc enzyme list, placed on PMN pathways by enzyme name (computationally predicted pathway/genome database)

Steps:
1. gibberellin A12 + 2-oxoglutarate + dioxygen => gibberellin A14 + succinate + CO2 (EC 1.14.11; RXN-6544)
   no enzyme is linked to this step in the database
2. gibberellin A14 + dioxygen + 2-oxoglutarate => gibberellin A37 + CO2 + succinate (EC 1.14.11; RXN-7589)
   enzyme: (gibberellin-14), 2-oxoglutarate:oxygen oxidoreductase, encoded by ONIVA08G08590
3. gibberellin A15 (open lactone form) + 2-oxoglutarate + dioxygen => gibberellin A37 + succinate + CO2 (EC 1.14.11; RXN-6522)
   no enzyme is linked to this step in the database
4. gibberellin A37 + 2-oxoglutarate + dioxygen => gibberellin A36 + succinate + CO2 + H2O (EC 1.14.11; RXN-7590)
   no enzyme is linked to this step in the database
   follows step 2
5. gibberellin A36 + dioxygen + 2-oxoglutarate + NADP+ => gibberellin A4 + succinate + 2 CO2 + NADPH (EC 1.14.11; RXN-7591)
   enzyme: (gibberellin-36), 2-oxoglutarate:oxygen oxidoreductase, encoded by ONIVA08G08590

Genes (1): ONIVA08G08590

Identifier: PWY-5036
Pathway class: Gibberellin biosynthesis
Linked pathways: gibberellin A15 (open lactone form) -> gibberellin biosynthesis I (non C-3, non C-13 hydroxylation); gibberellin A12 -> GA12 biosynthesis
Evidence in the reference record: experimental
References: PMID 2236013

Summary (from the reference record of this pathway):
General information: At the time of this review, 136 fully characterized gibberellins (starting with GA1 [PMID 5638147]) have been identified in more than a hundred vascular plant species, seven bacteria and seven fungi [PMID 11986764]. Of these gibberellins only a few have biological activity. Many of the GAs identified early in the history of the discovery of these hormones are the ones which possess the highest biological activity. These include GA1, GA3, GA4, GA5, GA6 and GA7. GA1 is the most active GA for stem elongation in Zea mays and Pisum sativum, while GA4 is the most active GA in Cucurbitaceae and in Arabidopsis thaliana. GA3 (gibberellic acid), on the other hand, has been identified in more than 40 plants and is the major GA in the fungus Gibberella fujikuroi. GA3 is used commercially to promote seed germination, stem elongation and fruit growth. In Lolium, GA5 and GA6 have been shown to enhance flowering, whilst GA1 and GA4 enhanced stem elongation [PMID 12475622]. Gibberellins are diterpenes which, in higher plants, are synthesized in the plastids from glyceraldehyde-3-phosphate and pyruvate via the isopentenyl diphosphate (IPP). They all have either 19 or 20 carbon units grouped into either four or five ring systems (see C20 skeleton and C19 skeleton, respectively). The fifth ring is a lactone ring. GAs containing a tetracyclic ent-gibberellane structure (C20 skeleton) are called C20-GAs, whereas GAs containing a pentacyclic 20-nor-ent-gibberellane structure (C19 skeleton) are called C19-GAs. C20-GAs do not usually have biological activity but can be metabolized to active C19-GAs (note that not all C19-GAs are bioactive). Gibberellins are believed to be synthesized in young tissues of the shoot and also the developing seed. It is uncertain whether young root tissues also produce gibberellins. There is also some evidence that leaves may be the source of some biosynthesis. Active gibberellins show many physiological effects, each depending on the type of gibberellin present as well as the species of plant. Some of the physiological processes stimulated by gibberellins are: i) stimulation of stem elongation by stimulating cell division and elongation, ii) stimulation of bolting/flowering in response to long days, iii) interruption of seed dormancy in plants requiring stratification or light to induce germination, iv) stimulation of enzyme production (α-amylases) in germinating cereal grains for mobilization of seed reserves, v) induction of maleness in dioecious flowers (sex expression), vi) parthenocarpic (seedless) fruit development, and vii) delay of senescence in leaves and citrus fruits. Certain commercial chemicals which are used to stunt growth do so in part because they block the synthesis of gibberellins. Some of these chemicals are phosphon D, amo-1618, cycocel, ancymidol and paclobutrazol (more inhibitors of GA biosynthesis can be found in ). During active growth, the plant will maintain gibberellin homeostasis by metabolizing most gibberellins by rapid hydroxylation to inactive conjugates. Active gibberellin A3 is degraded much slower which helps to explain the symptoms observed in the disease bakanae caused by the rice pathogen Gibberella fujikuroi. This pathogen produces large amounts of GA3 which it secretes. Inactive conjugates might be stored or translocated via the phloem and xylem before their release (activation) at the proper time and in the proper tissue. This pathway: GA12, the first true gibberellin is synthesized in plastids (see GA12 biosynthesis). It is then further oxidized in the cytosol to a wide range of gibberellins. Depending on the sequence of hydroxylation at the 3β- and 13-positions, parallel pathways branch from GA12 to the C19-GAs, the number and prevalence of these branch pathways varying from species to species. The presence of the early C3-hydroxylation branch pathway, a pathway originating from GA12 and leading to the hydroxylated C19 GA4 via formation of GA14 has been demonstrated in particular in the developing seedlings and endosperm of the pumpkin Cucurbita maxima [PMID 6126862, 9286114]. It was also shown that GA15 could be the subject of C3-hydroxylation, thereby linking the C-3 hydroxylation pathway to the gibberellin biosynthesis I (non C-3, non C-13 hydroxylation). Enzymes: The reactions of this pathway are catalyzed by 2-oxoglutarate-dependent dioxygenases. The first enzyme, gibberellin 3β-hydroxylase catalyzes the hydroxylation of the C-3 carbon of GA12 or GA15. These enzymes generally have broad spectrum of substrates and do not therefore specifically catalyze the early C-3 hydroxylation but also the 3β-hydroxylation reactions of late C-3 hydroxylation pathways. (Note: one pumpkin enzyme encoded by G-9087, however, was shown to specifically catalyze the late C-3 hydroxylation of GA9 to GA4). Gibberellin 20-oxidase, catalyzes the removal of C-20, thereby forming the C19-skeleton in GA4. This enzyme performs the sequential oxidation of C-20 to the alcohol and aldehyde, followed by the removal of the C atom through formation of the 4, 10-lactone ring. The alcohol intermediates (GA15 and GA37) must be in their open lactone form (free alcohol) to be catalyzed by the enzyme. Those gibberellins are however extracted from plants in their closed δ-lactone form (gibberellin A15 (closed lactone form) and gibberellin A37 (closed lactone form)) which is no longer oxidized by GA20-oxidases. Although it is not certain whether this form occurs naturally in planta or is an artifact of the extraction procedure, it is interesting to note that spinach cell-free extracts contain an enzyme able to catalyze the conversion of the δ-lactone form to some free alcohol forms.
